L-homocysteine biosynthesis in Mesocestoides corti

Class: Amino-acid biosynthesis. Proteins placed by automatic annotation (unreviewed entries).

Sub-pathway: L-homocysteine from S-adenosyl-L-homocysteine
Step 1 of 1: adenosylhomocysteinase (EC 3.13.2.1). Genes: MCOS_LOCUS939 (A0A0R3U332)
  S-adenosyl-L-homocysteine + H2O = L-homocysteine + adenosine [RHEA:21708]
